Organism: Carpinus fangiana
Source: MapMan bin assignment (PLAZA 5.0)

Genes assigned to this bin (2):
- Cfa015145
- Cfa027123

MapMan bin: Protein modification > lipidation > Cys-linked prenylation > type-I protein prenyltransferase heterodimer > subunit alpha
Identifier: 18.3.2.1.1
Parent bin: Protein modification > lipidation > Cys-linked prenylation > type-I protein prenyltransferase heterodimer
